Starch biosynthesis in Solanum lycopersicum

Class: Glycan biosynthesis. Proteins placed by automatic annotation (unreviewed entries).

Member: glucose-1-phosphate adenylyltransferase (EC 2.7.7.27). Genes: agpL1 (O04924), AGP-S1 (P93222), AGP-S2 (P93223), agpL2 (P93229), agpL3 (P93230), AgpL1 (Q15I66), LOC543968 (A0A3Q7HGI8), LOC101253868 (A0A3Q7J4G5)
  alpha-D-glucose 1-phosphate + ATP + H(+) = ADP-alpha-D-glucose + diphosphate [RHEA:12120]
Member: starch synthase (EC 2.4.1.21). Genes: B2ZGM9, C6KI35, C6KI36, LOC100316881 (A0A3Q7F449), Solyc02g091770.2 (A0A3Q7FB03), Solyc02g088000.3 (A0A3Q7FB15), Solyc03g083095.1 (A0A3Q7FMZ4), Solyc07g042830.3 (A0A3Q7H910)
  [(1->4)-alpha-D-glucosyl](n) + ADP-alpha-D-glucose = [(1->4)-alpha-D-glucosyl](n+1) + ADP + H(+) [RHEA:18189]
Other members. Genes: GBSSI (E1AAS5), LOC100316882 (A0A3Q7F534), Solyc04g082400.3 (A0A3Q7GBV7), Solyc07g064830.3 (A0A3Q7HFI4), Solyc09g009190.3 (A0A3Q7HZ37), Solyc08g083320.3 (A0A3Q7IRF5)
